Selenocysteinyl-tRNA(Sec) biosynthesis in Saliterribacillus persicus

Class: Aminoacyl-tRNA biosynthesis. Proteins placed by automatic annotation (unreviewed entries).

Sub-pathway: L-seryl-tRNA(Sec) from L-serine and tRNA(Sec)
Step 1 of 1: serine--tRNA ligase (EC 6.1.1.11). Genes: serS (DFR57_11372, A0A368XDR0)
  tRNA(Ser) + L-serine + ATP = L-seryl-tRNA(Ser) + AMP + diphosphate + H(+) [RHEA:12292]
  tRNA(Sec) + L-serine + ATP = L-seryl-tRNA(Sec) + AMP + diphosphate + H(+) [RHEA:42580]
